# RNA processing > organelle machinery > RNA modification > C-to-U RNA editing > PPR-type RNA editing factor activities > RNA editing factor (DOT4)

Organism: Eragrostis curvula
Source: MapMan bin assignment (PLAZA 5.0)

Genes assigned to this bin (2):
- EJB05_48230
- EJB05_48236

Identifier: 16.11.3.3.4.59
Parent bin: RNA processing > organelle machinery > RNA modification > C-to-U RNA editing > PPR-type RNA editing factor activities
